Organism: Achromobacter insolitus. Proteins placed by automatic annotation (unreviewed entries).

Sub-pathway: acetoacetate and fumarate from L-phenylalanine
Step 4 of 6: homogentisate 1,2-dioxygenase (EC 1.13.11.5). Genes: hmgA (LMG6000_01214, A0A6S7F785)
  homogentisate + O2 = 4-maleylacetoacetate + H(+) [RHEA:15449]

Not placed at a step:
Other members. Genes: LMG6000_03411 (A0A6S7F2V8), LMG6000_01213 (A0A6S7F5T9)

Pathway: L-phenylalanine degradation (amino-acid degradation) in Achromobacter insolitus.
